GSVIVG01030322001 targets
Vitis vinifera, PlantRegMap

Method: promoter scan with the factor's binding motif, no further support

Genes with the motif in their promoter (915):
GSVIVG01000074001, GSVIVG01000091001, GSVIVG01000114001, GSVIVG01000121001, GSVIVG01000124001, GSVIVG01000155001, GSVIVG01000157001, GSVIVG01000192001, GSVIVG01000219001, GSVIVG01000245001, GSVIVG01000339001, GSVIVG01000415001, GSVIVG01000442001, GSVIVG01000444001, GSVIVG01000518001, GSVIVG01000623001, GSVIVG01000642001, GSVIVG01000649001, GSVIVG01000696001, GSVIVG01000720001, GSVIVG01000724001, GSVIVG01000750001, GSVIVG01000844001, GSVIVG01000866001, GSVIVG01000975001,
GSVIVG01001059001, GSVIVG01001070001, GSVIVG01001075001, GSVIVG01001091001, GSVIVG01001149001, GSVIVG01001168001, GSVIVG01001179001, GSVIVG01001187001, GSVIVG01001192001, GSVIVG01001194001, GSVIVG01001202001, GSVIVG01001205001, GSVIVG01001307001, GSVIVG01001308001, GSVIVG01001349001, GSVIVG01001528001, GSVIVG01001687001, GSVIVG01001689001, GSVIVG01001692001, GSVIVG01001693001, GSVIVG01001709001, GSVIVG01001830001, GSVIVG01001833001, GSVIVG01001887001, GSVIVG01001935001,
GSVIVG01001951001, GSVIVG01001975001, GSVIVG01002054001, GSVIVG01002254001, GSVIVG01002452001, GSVIVG01002711001, GSVIVG01002745001, GSVIVG01002790001, GSVIVG01002825001, GSVIVG01002959001, GSVIVG01003129001, GSVIVG01003136001, GSVIVG01003141001, GSVIVG01003148001, GSVIVG01003200001, GSVIVG01003208001, GSVIVG01003209001, GSVIVG01003322001, GSVIVG01003328001, GSVIVG01003424001, GSVIVG01003427001, GSVIVG01003434001, GSVIVG01003545001, GSVIVG01003562001, GSVIVG01003606001,
GSVIVG01003611001, GSVIVG01003653001, GSVIVG01003662001, GSVIVG01003683001, GSVIVG01003687001, GSVIVG01003719001, GSVIVG01003814001, GSVIVG01003836001, GSVIVG01003897001, GSVIVG01003952001, GSVIVG01003953001, GSVIVG01003973001, GSVIVG01003976001, GSVIVG01003988001, GSVIVG01004000001, GSVIVG01004008001, GSVIVG01004028001, GSVIVG01004075001, GSVIVG01004080001, GSVIVG01004085001, GSVIVG01004308001, GSVIVG01004324001, GSVIVG01004816001, GSVIVG01004893001, GSVIVG01004940001,
GSVIVG01004943001, GSVIVG01004978001, GSVIVG01005063001, GSVIVG01005203001, GSVIVG01005660001, GSVIVG01005713001, GSVIVG01005902001, GSVIVG01005970001, GSVIVG01005974001, GSVIVG01006037001, GSVIVG01006068001, GSVIVG01006214001, GSVIVG01006267001, GSVIVG01006269001, GSVIVG01006375001, GSVIVG01006653001, GSVIVG01006796001, GSVIVG01006875001, GSVIVG01006978001, GSVIVG01007006001, GSVIVG01007063001, GSVIVG01007119001, GSVIVG01007183001, GSVIVG01007239001, GSVIVG01007244001,
GSVIVG01007271001, GSVIVG01007332001, GSVIVG01007375001, GSVIVG01007418001, GSVIVG01007429001, GSVIVG01007470001, GSVIVG01007541001, GSVIVG01007553001, GSVIVG01007554001, GSVIVG01007583001, GSVIVG01007660001, GSVIVG01007841001, GSVIVG01007847001, GSVIVG01007889001, GSVIVG01008016001, GSVIVG01008030001, GSVIVG01008042001, GSVIVG01008046001, GSVIVG01008069001, GSVIVG01008077001, GSVIVG01008132001, GSVIVG01008156001, GSVIVG01008161001, GSVIVG01008168001, GSVIVG01008169001,
GSVIVG01008180001, GSVIVG01008253001, GSVIVG01008277001, GSVIVG01008293001, GSVIVG01008336001, GSVIVG01008363001, GSVIVG01008364001, GSVIVG01008407001, GSVIVG01008446001, GSVIVG01008526001, GSVIVG01008535001, GSVIVG01008560001, GSVIVG01008603001, GSVIVG01008613001, GSVIVG01008641001, GSVIVG01008693001, GSVIVG01008696001, GSVIVG01008718001, GSVIVG01008723001, GSVIVG01008789001, GSVIVG01008797001, GSVIVG01008800001, GSVIVG01008843001, GSVIVG01008881001, GSVIVG01008921001,
GSVIVG01008945001, GSVIVG01008957001, GSVIVG01009014001, GSVIVG01009040001, GSVIVG01009141001, GSVIVG01009177001, GSVIVG01009186001, GSVIVG01009197001, GSVIVG01009267001, GSVIVG01009313001, GSVIVG01009347001, GSVIVG01009361001, GSVIVG01009379001, GSVIVG01009404001, GSVIVG01009455001, GSVIVG01009490001, GSVIVG01009576001, GSVIVG01009599001, GSVIVG01009633001, GSVIVG01009853001, GSVIVG01009867001, GSVIVG01009870001, GSVIVG01009889001, GSVIVG01009916001, GSVIVG01009918001,
GSVIVG01009919001, GSVIVG01010027001, GSVIVG01010102001, GSVIVG01010238001, GSVIVG01010307001, GSVIVG01010333001, GSVIVG01010359001, GSVIVG01010363001, GSVIVG01010452001, GSVIVG01010470001, GSVIVG01010491001, GSVIVG01010505001, GSVIVG01010510001, GSVIVG01010593001, GSVIVG01010604001, GSVIVG01010657001, GSVIVG01010707001, GSVIVG01010750001, GSVIVG01010764001, GSVIVG01010767001, GSVIVG01010771001, GSVIVG01010778001, GSVIVG01010939001, GSVIVG01010966001, GSVIVG01011062001,
GSVIVG01011087001, GSVIVG01011126001, GSVIVG01011320001, GSVIVG01011336001, GSVIVG01011337001, GSVIVG01011381001, GSVIVG01011400001, GSVIVG01011405001, GSVIVG01011408001, GSVIVG01011468001, GSVIVG01011482001, GSVIVG01011508001, GSVIVG01011576001, GSVIVG01011600001, GSVIVG01011625001, GSVIVG01011663001, GSVIVG01011664001, GSVIVG01011756001, GSVIVG01011767001, GSVIVG01011788001, GSVIVG01011822001, GSVIVG01011823001, GSVIVG01011834001, GSVIVG01011838001, GSVIVG01011886001,
GSVIVG01011904001, GSVIVG01011926001, GSVIVG01011963001, GSVIVG01011972001, GSVIVG01012033001, GSVIVG01012035001, GSVIVG01012044001, GSVIVG01012148001, GSVIVG01012163001, GSVIVG01012177001, GSVIVG01012193001, GSVIVG01012224001, GSVIVG01012228001, GSVIVG01012237001, GSVIVG01012238001, GSVIVG01012259001, GSVIVG01012264001, GSVIVG01012339001, GSVIVG01012495001, GSVIVG01012566001, GSVIVG01012652001, GSVIVG01012659001, GSVIVG01012686001, GSVIVG01012688001, GSVIVG01012691001,
GSVIVG01012731001, GSVIVG01012733001, GSVIVG01012739001, GSVIVG01012766001, GSVIVG01012771001, GSVIVG01012853001, GSVIVG01013054001, GSVIVG01013056001, GSVIVG01013058001, GSVIVG01013098001, GSVIVG01013124001, GSVIVG01013133001, GSVIVG01013143001, GSVIVG01013178001, GSVIVG01013258001, GSVIVG01013286001, GSVIVG01013362001, GSVIVG01013363001, GSVIVG01013402001, GSVIVG01013436001, GSVIVG01013477001, GSVIVG01013538001, GSVIVG01013544001, GSVIVG01013545001, GSVIVG01013653001,
GSVIVG01013767001, GSVIVG01013784001, GSVIVG01013798001, GSVIVG01013839001, GSVIVG01013841001, GSVIVG01013855001, GSVIVG01013870001, GSVIVG01013920001, GSVIVG01014165001, GSVIVG01014168001, GSVIVG01014169001, GSVIVG01014171001, GSVIVG01014186001, GSVIVG01014189001, GSVIVG01014225001, GSVIVG01014227001, GSVIVG01014230001, GSVIVG01014240001, GSVIVG01014243001, GSVIVG01014291001, GSVIVG01014340001, GSVIVG01014343001, GSVIVG01014416001, GSVIVG01014428001, GSVIVG01014548001,
GSVIVG01014570001, GSVIVG01014607001, GSVIVG01014650001, GSVIVG01014675001, GSVIVG01014732001, GSVIVG01014769001, GSVIVG01015020001, GSVIVG01015025001, GSVIVG01015039001, GSVIVG01015048001, GSVIVG01015067001, GSVIVG01015081001, GSVIVG01015139001, GSVIVG01015140001, GSVIVG01015164001, GSVIVG01015165001, GSVIVG01015219001, GSVIVG01015227001, GSVIVG01015278001, GSVIVG01015301001, GSVIVG01015330001, GSVIVG01015344001, GSVIVG01015407001, GSVIVG01015437001, GSVIVG01015460001,
GSVIVG01015464001, GSVIVG01015488001, GSVIVG01015491001, GSVIVG01015580001, GSVIVG01015589001, GSVIVG01015601001, GSVIVG01015630001, GSVIVG01015672001, GSVIVG01015722001, GSVIVG01015759001, GSVIVG01015882001, GSVIVG01016122001, GSVIVG01016131001, GSVIVG01016197001, GSVIVG01016221001, GSVIVG01016232001, GSVIVG01016245001, GSVIVG01016286001, GSVIVG01016337001, GSVIVG01016348001, GSVIVG01016375001, GSVIVG01016388001, GSVIVG01016390001, GSVIVG01016470001, GSVIVG01016513001,
GSVIVG01016564001, GSVIVG01016574001, GSVIVG01016599001, GSVIVG01016617001, GSVIVG01016655001, GSVIVG01016693001, GSVIVG01016696001, GSVIVG01016703001, GSVIVG01016739001, GSVIVG01016750001, GSVIVG01016771001, GSVIVG01016784001, GSVIVG01016817001, GSVIVG01016903001, GSVIVG01016951001, GSVIVG01016957001, GSVIVG01017032001, GSVIVG01017099001, GSVIVG01017138001, GSVIVG01017167001, GSVIVG01017206001, GSVIVG01017210001, GSVIVG01017251001, GSVIVG01017291001, GSVIVG01017343001,
GSVIVG01017354001, GSVIVG01017376001, GSVIVG01017401001, GSVIVG01017422001, GSVIVG01017424001, GSVIVG01017556001, GSVIVG01017599001, GSVIVG01017699001, GSVIVG01017727001, GSVIVG01017782001, GSVIVG01017783001, GSVIVG01017789001, GSVIVG01017791001, GSVIVG01017792001, GSVIVG01017838001, GSVIVG01017856001, GSVIVG01017918001, GSVIVG01017978001, GSVIVG01018014001, GSVIVG01018080001, GSVIVG01018165001, GSVIVG01018186001, GSVIVG01018275001, GSVIVG01018276001, GSVIVG01018284001,
GSVIVG01018308001, GSVIVG01018418001, GSVIVG01018516001, GSVIVG01018574001, GSVIVG01018629001, GSVIVG01018740001, GSVIVG01018770001, GSVIVG01018776001, GSVIVG01018777001, GSVIVG01018803001, GSVIVG01018815001, GSVIVG01018854001, GSVIVG01018862001, GSVIVG01018920001, GSVIVG01018942001, GSVIVG01019131001, GSVIVG01019145001, GSVIVG01019222001, GSVIVG01019261001, GSVIVG01019278001, GSVIVG01019371001, GSVIVG01019391001, GSVIVG01019393001, GSVIVG01019417001, GSVIVG01019423001,
GSVIVG01019427001, GSVIVG01019526001, GSVIVG01019562001, GSVIVG01019599001, GSVIVG01019621001, GSVIVG01019643001, GSVIVG01019648001, GSVIVG01019711001, GSVIVG01019746001, GSVIVG01019753001, GSVIVG01019812001, GSVIVG01019821001, GSVIVG01019834001, GSVIVG01019914001, GSVIVG01019931001, GSVIVG01019942001, GSVIVG01019980001, GSVIVG01020020001, GSVIVG01020048001, GSVIVG01020065001, GSVIVG01020088001, GSVIVG01020167001, GSVIVG01020229001, GSVIVG01020241001, GSVIVG01020265001,
GSVIVG01020369001, GSVIVG01020548001, GSVIVG01020549001, GSVIVG01020560001, GSVIVG01020584001, GSVIVG01020604001, GSVIVG01020771001, GSVIVG01020840001, GSVIVG01020842001, GSVIVG01020853001, GSVIVG01020933001, GSVIVG01020999001, GSVIVG01021008001, GSVIVG01021055001, GSVIVG01021091001, GSVIVG01021159001, GSVIVG01021310001, GSVIVG01021365001, GSVIVG01021393001, GSVIVG01021396001, GSVIVG01021436001, GSVIVG01021449001, GSVIVG01021542001, GSVIVG01021545001, GSVIVG01021583001,
GSVIVG01021658001, GSVIVG01021697001, GSVIVG01021742001, GSVIVG01021759001, GSVIVG01021791001, GSVIVG01021825001, GSVIVG01021860001, GSVIVG01021945001, GSVIVG01022061001, GSVIVG01022072001, GSVIVG01022097001, GSVIVG01022199001, GSVIVG01022212001, GSVIVG01022264001, GSVIVG01022371001, GSVIVG01022404001, GSVIVG01022524001, GSVIVG01022591001, GSVIVG01022598001, GSVIVG01022683001, GSVIVG01022768001, GSVIVG01023007001, GSVIVG01023033001, GSVIVG01023046001, GSVIVG01023081001,
GSVIVG01023141001, GSVIVG01023164001, GSVIVG01023190001, GSVIVG01023200001, GSVIVG01023204001, GSVIVG01023259001, GSVIVG01023263001, GSVIVG01023343001, GSVIVG01023508001, GSVIVG01023549001, GSVIVG01023583001, GSVIVG01023600001, GSVIVG01023713001, GSVIVG01023714001, GSVIVG01023793001, GSVIVG01023795001, GSVIVG01023796001, GSVIVG01023800001, GSVIVG01023815001, GSVIVG01023831001, GSVIVG01023837001, GSVIVG01023932001, GSVIVG01023969001, GSVIVG01024061001, GSVIVG01024075001,
GSVIVG01024200001, GSVIVG01024233001, GSVIVG01024269001, GSVIVG01024339001, GSVIVG01024351001, GSVIVG01024482001, GSVIVG01024562001, GSVIVG01024571001, GSVIVG01024573001, GSVIVG01024598001, GSVIVG01024641001, GSVIVG01024658001, GSVIVG01024659001, GSVIVG01024683001, GSVIVG01024729001, GSVIVG01024750001, GSVIVG01024772001, GSVIVG01024777001, GSVIVG01024782001, GSVIVG01024785001, GSVIVG01024799001, GSVIVG01024808001, GSVIVG01024812001, GSVIVG01024871001, GSVIVG01024907001,
GSVIVG01024976001, GSVIVG01024985001, GSVIVG01025019001, GSVIVG01025035001, GSVIVG01025040001, GSVIVG01025077001, GSVIVG01025106001, GSVIVG01025107001, GSVIVG01025174001, GSVIVG01025189001, GSVIVG01025220001, GSVIVG01025259001, GSVIVG01025303001, GSVIVG01025317001, GSVIVG01025318001, GSVIVG01025322001, GSVIVG01025343001, GSVIVG01025364001, GSVIVG01025386001, GSVIVG01025460001, GSVIVG01025464001, GSVIVG01025506001, GSVIVG01025507001, GSVIVG01025533001, GSVIVG01025624001,
GSVIVG01025657001, GSVIVG01025683001, GSVIVG01025765001, GSVIVG01025784001, GSVIVG01025785001, GSVIVG01025818001, GSVIVG01025848001, GSVIVG01025852001, GSVIVG01025866001, GSVIVG01026163001, GSVIVG01026267001, GSVIVG01026336001, GSVIVG01026370001, GSVIVG01026403001, GSVIVG01026408001, GSVIVG01026415001, GSVIVG01026418001, GSVIVG01026444001, GSVIVG01026481001, GSVIVG01026520001, GSVIVG01026579001, GSVIVG01026715001, GSVIVG01026739001, GSVIVG01026851001, GSVIVG01026967001,
GSVIVG01027026001, GSVIVG01027051001, GSVIVG01027073001, GSVIVG01027160001, GSVIVG01027176001, GSVIVG01027197001, GSVIVG01027217001, GSVIVG01027218001, GSVIVG01027347001, GSVIVG01027409001, GSVIVG01027430001, GSVIVG01027506001, GSVIVG01027508001, GSVIVG01027564001, GSVIVG01027575001, GSVIVG01027596001, GSVIVG01027632001, GSVIVG01027667001, GSVIVG01027776001, GSVIVG01027890001, GSVIVG01027916001, GSVIVG01027917001, GSVIVG01027973001, GSVIVG01028014001, GSVIVG01028023001,
GSVIVG01028035001, GSVIVG01028043001, GSVIVG01028052001, GSVIVG01028071001, GSVIVG01028077001, GSVIVG01028091001, GSVIVG01028103001, GSVIVG01028118001, GSVIVG01028220001, GSVIVG01028251001, GSVIVG01028295001, GSVIVG01028355001, GSVIVG01028380001, GSVIVG01028386001, GSVIVG01028474001, GSVIVG01028556001, GSVIVG01028732001, GSVIVG01028733001, GSVIVG01028746001, GSVIVG01028819001, GSVIVG01028827001, GSVIVG01028872001, GSVIVG01028889001, GSVIVG01028895001, GSVIVG01028918001,
GSVIVG01028929001, GSVIVG01028951001, GSVIVG01028985001, GSVIVG01029046001, GSVIVG01029101001, GSVIVG01029122001, GSVIVG01029202001, GSVIVG01029206001, GSVIVG01029208001, GSVIVG01029260001, GSVIVG01029356001, GSVIVG01029415001, GSVIVG01029438001, GSVIVG01029460001, GSVIVG01029543001, GSVIVG01029769001, GSVIVG01029860001, GSVIVG01029909001, GSVIVG01029939001, GSVIVG01029946001, GSVIVG01029959001, GSVIVG01030002001, GSVIVG01030049001, GSVIVG01030170001, GSVIVG01030179001,
GSVIVG01030182001, GSVIVG01030189001, GSVIVG01030317001, GSVIVG01030436001, GSVIVG01030452001, GSVIVG01030543001, GSVIVG01030550001, GSVIVG01030594001, GSVIVG01030605001, GSVIVG01030651001, GSVIVG01030706001, GSVIVG01030833001, GSVIVG01030946001, GSVIVG01030948001, GSVIVG01030977001, GSVIVG01031048001, GSVIVG01031113001, GSVIVG01031118001, GSVIVG01031138001, GSVIVG01031159001, GSVIVG01031231001, GSVIVG01031237001, GSVIVG01031259001, GSVIVG01031265001, GSVIVG01031285001,
GSVIVG01031402001, GSVIVG01031452001, GSVIVG01031524001, GSVIVG01031605001, GSVIVG01031670001, GSVIVG01031709001, GSVIVG01031710001, GSVIVG01031753001, GSVIVG01031754001, GSVIVG01031806001, GSVIVG01031809001, GSVIVG01031818001, GSVIVG01031819001, GSVIVG01031846001, GSVIVG01031852001, GSVIVG01031892001, GSVIVG01031951001, GSVIVG01031963001, GSVIVG01031970001, GSVIVG01031972001, GSVIVG01031978001, GSVIVG01032000001, GSVIVG01032057001, GSVIVG01032078001, GSVIVG01032102001,
GSVIVG01032126001, GSVIVG01032134001, GSVIVG01032198001, GSVIVG01032213001, GSVIVG01032215001, GSVIVG01032371001, GSVIVG01032372001, GSVIVG01032402001, GSVIVG01032412001, GSVIVG01032491001, GSVIVG01032502001, GSVIVG01032597001, GSVIVG01032607001, GSVIVG01032628001, GSVIVG01032656001, GSVIVG01032752001, GSVIVG01032785001, GSVIVG01032800001, GSVIVG01032812001, GSVIVG01032816001, GSVIVG01032819001, GSVIVG01032831001, GSVIVG01032835001, GSVIVG01032840001, GSVIVG01032851001,
GSVIVG01032854001, GSVIVG01032860001, GSVIVG01032942001, GSVIVG01032957001, GSVIVG01033005001, GSVIVG01033007001, GSVIVG01033025001, GSVIVG01033387001, GSVIVG01033405001, GSVIVG01033406001, GSVIVG01033445001, GSVIVG01033551001, GSVIVG01033575001, GSVIVG01033612001, GSVIVG01033677001, GSVIVG01033762001, GSVIVG01033777001, GSVIVG01033828001, GSVIVG01033847001, GSVIVG01033870001, GSVIVG01033910001, GSVIVG01034092001, GSVIVG01034191001, GSVIVG01034217001, GSVIVG01034488001,
GSVIVG01034490001, GSVIVG01034545001, GSVIVG01034615001, GSVIVG01034651001, GSVIVG01034713001, GSVIVG01034718001, GSVIVG01034834001, GSVIVG01034895001, GSVIVG01034903001, GSVIVG01034930001, GSVIVG01034933001, GSVIVG01034952001, GSVIVG01035023001, GSVIVG01035109001, GSVIVG01035110001, GSVIVG01035135001, GSVIVG01035156001, GSVIVG01035201001, GSVIVG01035238001, GSVIVG01035299001, GSVIVG01035304001, GSVIVG01035314001, GSVIVG01035357001, GSVIVG01035408001, GSVIVG01035420001,
GSVIVG01035428001, GSVIVG01035430001, GSVIVG01035432001, GSVIVG01035468001, GSVIVG01035473001, GSVIVG01035474001, GSVIVG01035559001, GSVIVG01035563001, GSVIVG01035568001, GSVIVG01035621001, GSVIVG01035650001, GSVIVG01035655001, GSVIVG01035656001, GSVIVG01035713001, GSVIVG01035750001, GSVIVG01035883001, GSVIVG01035901001, GSVIVG01035907001, GSVIVG01035925001, GSVIVG01035926001, GSVIVG01035977001, GSVIVG01036059001, GSVIVG01036119001, GSVIVG01036120001, GSVIVG01036121001,
GSVIVG01036141001, GSVIVG01036146001, GSVIVG01036151001, GSVIVG01036152001, GSVIVG01036187001, GSVIVG01036337001, GSVIVG01036393001, GSVIVG01036442001, GSVIVG01036444001, GSVIVG01036519001, GSVIVG01036538001, GSVIVG01036593001, GSVIVG01036611001, GSVIVG01036631001, GSVIVG01036640001, GSVIVG01036692001, GSVIVG01036699001, GSVIVG01036703001, GSVIVG01036725001, GSVIVG01036910001, GSVIVG01036941001, GSVIVG01037092001, GSVIVG01037101001, GSVIVG01037110001, GSVIVG01037113001,
GSVIVG01037120001, GSVIVG01037173001, GSVIVG01037190001, GSVIVG01037191001, GSVIVG01037265001, GSVIVG01037392001, GSVIVG01037400001, GSVIVG01037414001, GSVIVG01037448001, GSVIVG01037451001, GSVIVG01037492001, GSVIVG01037667001, GSVIVG01037669001, GSVIVG01037694001, GSVIVG01037701001, GSVIVG01037711001, GSVIVG01037739001, GSVIVG01037840001, GSVIVG01037896001, GSVIVG01037905001, GSVIVG01037920001, GSVIVG01038025001, GSVIVG01038090001, GSVIVG01038112001, GSVIVG01038116001,
GSVIVG01038118001, GSVIVG01038142001, GSVIVG01038244001, GSVIVG01038252001, GSVIVG01038383001, GSVIVG01038556001, GSVIVG01038567001, GSVIVG01038582001, GSVIVG01038626001, GSVIVG01038627001, GSVIVG01038689001, GSVIVG01038708001, GSVIVG01038711001, GSVIVG01038713001, GSVIVG01038714001
